Penicillin and cephalosporin biosynthesis in Legionella sainthelensi
Subsystem of 28087.13 (emmamglass/ProbioticsAndWomensHealth), a genome-scale metabolic model of Legionella sainthelensi. It holds 3 reactions and 4 genes.
The model file names no subsystems; reactions are grouped by the subsystem or pathway that their identifiers have in BiGG, VMH, KEGG or MetaCyc, so a group may be only a fragment of its pathway.
Gene identifiers with a prefix, such as aab:A4R43_03220, appear to be sequence matches in KEGG and can belong to other species.

- H2O + 3 ATP + L-Cysteine + L-Valine + L-2-Aminoadipate => ACV + 3 PPi + 3 AMP + 6 H+ in the cytosol. N-(5-Amino-5-Carboxypentanoyl)-L-Cysteinyl-D-Valine Synthase (EC 6.3.2.26), encoded by aab:A4R43_03220 or sct:SCAT_5684.
- O2 + ACV => Isopenicillin N + 2 H2O in the cytosol. rxn03327 (EC 1.21.3.1), encoded by psuu:Psuf_059690.
- Cephalosporin C + H2O <=> Deacetylcephalosporin C + Acetate + H+ in the cytosol. Cephalosporin-C acetylhdrolase (EC 3.1.1.41), encoded by pjd:Pjdr2_2962.